# Glycine, serine and threonine metabolism - Dolosigranulum pigrum
KEGG pathway dpm00260
Organism: Dolosigranulum pigrum (Prokaryotes > Bacteria > Bacilli > Dolosigranulum)
Projected from a reference pathway through KEGG orthologs, so not all of it need apply to this organism.
Class: Metabolism > Amino acid metabolism

Glycine cleavage system (module M00621, complete in this genome):
Step 1: Glycine + Lipoylprotein <=> [Protein]-S8-aminomethyldihydrolipoyllysine + CO2 (R03425, EC 1.4.4.2). Catalysed by glycine cleavage system P protein (glycine dehydrogenase) subunit 1: FNV33_04380; glycine cleavage system P protein (glycine dehydrogenase) subunit 2: FNV33_04385.
Step 2: [Protein]-S8-aminomethyldihydrolipoyllysine + Tetrahydrofolate <=> Dihydrolipoylprotein + 5,10-Methylenetetrahydrofolate + Ammonia (R04125, EC 2.1.2.10). Catalysed by glycine cleavage system T protein (aminomethyltransferase): gcvT (FNV33_04370).
Step 3: Dihydrolipoylprotein => Lipoylprotein. Dihydrolipoylprotein + NAD+ <=> Lipoylprotein + NADH + H+ (R03815, EC 1.8.1.4). Catalysed by dihydrolipoyl dehydrogenase: lpdA (FNV33_06515).
Step 4: From the substrate of step 2: Glycine + Tetrahydrofolate => Ammonia + 5,10-Methylenetetrahydrofolate. Glycine + Tetrahydrofolate + NAD+ <=> 5,10-Methylenetetrahydrofolate + Ammonia + CO2 + NADH + H+ (R01221, EC 1.4.1.27). Catalysed by glycine cleavage system P protein (glycine dehydrogenase) subunit 1: FNV33_04380; glycine cleavage system P protein (glycine dehydrogenase) subunit 2: FNV33_04385; dihydrolipoyl dehydrogenase: lpdA; glycine cleavage system T protein (aminomethyltransferase): gcvT; glycine cleavage system H protein: gcvH (FNV33_04375), FNV33_07450.

Further reactions:
- Glycine <=> L-Serine. 5,10-Methylenetetrahydrofolate + Glycine + H2O <=> Tetrahydrofolate + L-Serine (R00945, EC 2.1.2.1). Catalysed by glycine hydroxymethyltransferase: FNV33_05730.
- Glycine <=> L-2-Amino-3-oxobutanoic acid. Acetyl-CoA + Glycine <=> CoA + L-2-Amino-3-oxobutanoic acid (R00371, EC 2.3.1.29). Catalysed by glycine C-acetyltransferase: FNV33_07575.
- D-Serine <=> Pyruvate. D-Serine <=> Pyruvate + Ammonia (R00221, EC 4.3.1.18). Catalysed by D-serine dehydratase: FNV33_03465, FNV33_07335.
- D-Glycerate => 2-Phospho-D-glycerate. D-Glycerate + ATP <=> 2-Phospho-D-glycerate + ADP (R08572, EC 2.7.1.165). Catalysed by glycerate 2-kinase: FNV33_02225.
- 2-Phospho-D-glycerate <=> 3-Phospho-D-glycerate (R01518, EC 5.4.2.12). Catalysed by 2,3-bisphosphoglycerate-independent phosphoglycerate mutase: FNV33_03315.

Modules complete in this genome:
- Glycine cleavage system (M00621)
